Cell cycle organisation > organellar DNA replication > genome stability maintenance > recombinase (RecA)
Durio zibethinus, MapMan bin assignment (PLAZA 5.0)

Identifier: 13.5.8.1
Parent bin: Cell cycle organisation > organellar DNA replication > genome stability maintenance

Genes assigned to this bin (3):
- Duzib168G0737
- Duzib150G1378
- Duzib093G1519
